# Protein homeostasis > ubiquitin-proteasome system > 26S proteasome > 20S core particle > alpha-type components > component alpha type-6

Organism: Brassica rapa
Source: MapMan bin assignment (PLAZA 5.0)

Genes assigned to this bin (2):
- BraA02t07791Z
- BraA08t32589Z

Identifier: 19.2.5.1.1.6
Parent bin: Protein homeostasis > ubiquitin-proteasome system > 26S proteasome > 20S core particle > alpha-type components
